(R,R)-butane-2,3-diol biosynthesis in Enterococcus canintestini

Class: Polyol metabolism. Proteins placed by automatic annotation (unreviewed entries).

Sub-pathway: (R,R)-butane-2,3-diol from pyruvate
Step 2 of 3: acetolactate decarboxylase (EC 4.1.1.5). Genes: AKL21_00540 (A0A267HUX0)
  (2S)-2-acetolactate + H(+) = (R)-acetoin + CO2 [RHEA:21580]
